Protein translocation > chloroplast > inner envelope TIC translocation system
Prasinoderma coloniale, MapMan bin assignment (PLAZA 5.0)

Identifier: 23.1.3
Parent bin: Protein translocation > chloroplast
Child terms with annotated genes: Protein translocation > chloroplast > inner envelope TIC translocation system > TIC-20 complex (1); Protein translocation > chloroplast > inner envelope TIC translocation system > translocation channel (Tic110) (1); Protein translocation > chloroplast > inner envelope TIC translocation system > AAA-ATPase motor complex (1); Protein translocation > chloroplast > inner envelope TIC translocation system > regulatory factor (Tic22) (1)

Protein translocation > chloroplast > inner envelope TIC translocation system > TIC-20 complex (1):
PRCOL_00007100

Protein translocation > chloroplast > inner envelope TIC translocation system > translocation channel (Tic110) (1):
- PRCOL_00000154

Protein translocation > chloroplast > inner envelope TIC translocation system > AAA-ATPase motor complex (1):
PRCOL_00002901

Protein translocation > chloroplast > inner envelope TIC translocation system > regulatory factor (Tic22) (1):
PRCOL_00002128
